Pathway: Taurine and hypotaurine metabolism - Maridesulfovibrio salexigens
KEGG pathway dsa00430
Organism: Maridesulfovibrio salexigens (Prokaryotes > Bacteria > Thermodesulfobacteriota > Maridesulfovibrio)
Genes are placed on KEGG's reference pathway by orthology. The organism may not use every step.
Class: Metabolism > Metabolism of other amino acids

Phosphate acetyltransferase-acetate kinase pathway, acetyl-CoA => acetate (module M00579, complete in this genome)
1. Acetyl-CoA <=> Acetyl phosphate. Acetyl-CoA + Orthophosphate <=> CoA + Acetyl phosphate (R00230, EC 2.3.1.8). Catalysed by phosphate acetyltransferase: Desal_0727, Desal_2570.
2. Acetyl phosphate <=> Acetate. ATP + Acetate <=> ADP + Acetyl phosphate (R00315, EC 2.7.2.1). Catalysed by acetate kinase: Desal_2569.

Further reactions
  L-Cysteate => Taurine. L-Cysteate <=> Taurine + CO2 (R01682, EC 4.1.1.15). Catalysed by glutamate decarboxylase: Desal_3551.
  Taurine => 5-L-Glutamyl-taurine. (5-L-Glutamyl)-peptide + Taurine <=> Peptide + 5-L-Glutamyl-taurine (R01687, EC 2.3.2.2). Catalysed by gamma-glutamyltranspeptidase / glutathione hydrolase: Desal_0669.
  L-Alanine <=> Pyruvate. L-Alanine + NAD+ + H2O <=> Pyruvate + Ammonia + NADH + H+ (R00396, EC 1.4.1.1). Catalysed by alanine dehydrogenase: Desal_3303, Desal_3402.
  3-Sulfino-L-alanine => Hypotaurine. 3-Sulfino-L-alanine <=> Hypotaurine + CO2 (R02466, EC 4.1.1.15). Catalysed by glutamate decarboxylase: Desal_3551.

Modules complete in this genome
  Phosphate acetyltransferase-acetate kinase pathway, acetyl-CoA => acetate (M00579)
